Protein translocation > nucleus > nucleocytoplasmic transport > cargo receptor activities > export karyopherin (XPO1)
Dioscorea dumetorum, MapMan bin assignment (PLAZA 5.0)

Identifier: 23.5.1.2.9
Parent bin: Protein translocation > nucleus > nucleocytoplasmic transport > cargo receptor activities

Genes assigned to this bin (3):
- DDU509G0003
- DDU113G0011
- DDU693G0907
